L-methionine biosynthesis via salvage pathway in Paenibacillus hemerocallicola

Class: Amino-acid biosynthesis. Proteins placed by automatic annotation (unreviewed entries).

Sub-pathway: S-methyl-5-thio-alpha-D-ribose 1-phosphate from S-methyl-5'-thioadenosine (hydrolase route)
Step 2 of 2: S-methyl-5-thioribose kinase (EC 2.7.1.100). Genes: mtnK (FE784_09005, A0A5C4TC68)
  5-(methylsulfanyl)-D-ribose + ATP = 5-(methylsulfanyl)-alpha-D-ribose 1-phosphate + ADP + H(+) [RHEA:22312]

Sub-pathway: L-methionine from S-methyl-5-thio-alpha-D-ribose 1-phosphate
Step 1 of 6: S-methyl-5-thioribose-1-phosphate isomerase (EC 5.3.1.23). Genes: mtnA (FE784_09010, A0A5C4TCR9)
  5-(methylsulfanyl)-alpha-D-ribose 1-phosphate = 5-(methylsulfanyl)-D-ribulose 1-phosphate [RHEA:19989]
Step 2 of 6: methylthioribulose 1-phosphate dehydratase (EC 4.2.1.109). Genes: mtnB (FE784_24855, A0A5C4T3B8)
  5-(methylsulfanyl)-D-ribulose 1-phosphate = 5-methylsulfanyl-2,3-dioxopentyl phosphate + H2O [RHEA:15549]
Step 4 of 6: 2-hydroxy-3-keto-5-methylthiopentenyl-1-phosphate phosphatase (EC 3.1.3.87). Genes: mtnX (FE784_24850, A0A5C4T5F3)
  2-hydroxy-5-methylsulfanyl-3-oxopent-1-enyl phosphate + H2O = 1,2-dihydroxy-5-(methylsulfanyl)pent-1-en-3-one + phosphate [RHEA:14481]
Step 5 of 6: acireductone dioxygenase (Fe(2+)-requiring) (EC 1.13.11.54); acireductone dioxygenase (Ni(2+)-requiring) (EC 1.13.11.53). Genes: mtnD (FE784_00335, A0A5C4TGP9)
  1,2-dihydroxy-5-(methylsulfanyl)pent-1-en-3-one + O2 = 4-methylsulfanyl-2-oxobutanoate + formate + 2 H(+) [RHEA:24504]
  1,2-dihydroxy-5-(methylsulfanyl)pent-1-en-3-one + O2 = 3-(methylsulfanyl)propanoate + CO + formate + 2 H(+) [RHEA:14161]

Not placed at a step:
Other members. Genes: FE784_06345 (A0A5C4TDR5)
